Migut.D01986 targets (part 2 of 2)
Mimulus guttatus, PlantRegMap

Method: promoter scan with the factor's binding motif, no further support

Genes with the motif in their promoter, continued:
Migut.H01576, Migut.H01587, Migut.H01588, Migut.H01597, Migut.H01601, Migut.H01608, Migut.H01612, Migut.H01631, Migut.H01648, Migut.H01654, Migut.H01676, Migut.H01697, Migut.H01698, Migut.H01703, Migut.H01713, Migut.H01717, Migut.H01734, Migut.H01744, Migut.H01756, Migut.H01766, Migut.H01767, Migut.H01769, Migut.H01771, Migut.H01775, Migut.H01781,
Migut.H01789, Migut.H01794, Migut.H01798, Migut.H01808, Migut.H01811, Migut.H01829, Migut.H01843, Migut.H01847, Migut.H01849, Migut.H01891, Migut.H01893, Migut.H01894, Migut.H01914, Migut.H01919, Migut.H01926, Migut.H01927, Migut.H01930, Migut.H01935, Migut.H01945, Migut.H01948, Migut.H01955, Migut.H01967, Migut.H01969, Migut.H01971, Migut.H01980,
Migut.H01996, Migut.H02029, Migut.H02031, Migut.H02070, Migut.H02077, Migut.H02101, Migut.H02117, Migut.H02120, Migut.H02124, Migut.H02134, Migut.H02146, Migut.H02187, Migut.H02196, Migut.H02202, Migut.H02214, Migut.H02229, Migut.H02262, Migut.H02263, Migut.H02279, Migut.H02290, Migut.H02298, Migut.H02301, Migut.H02302, Migut.H02307, Migut.H02328,
Migut.H02336, Migut.H02341, Migut.H02355, Migut.H02370, Migut.H02374, Migut.H02397, Migut.H02400, Migut.H02402, Migut.H02403, Migut.H02404, Migut.H02405, Migut.H02413, Migut.H02414, Migut.H02421, Migut.H02442, Migut.H02475, Migut.H02491, Migut.H02494, Migut.H02506, Migut.H02511, Migut.H02524, Migut.H02527, Migut.H02528, Migut.H02530, Migut.H02540,
Migut.H02541, Migut.H02556, Migut.I00006, Migut.I00037, Migut.I00042, Migut.I00050, Migut.I00052, Migut.I00065, Migut.I00066, Migut.I00079, Migut.I00081, Migut.I00087, Migut.I00099, Migut.I00106, Migut.I00118, Migut.I00122, Migut.I00128, Migut.I00134, Migut.I00150, Migut.I00201, Migut.I00216, Migut.I00235, Migut.I00237, Migut.I00248, Migut.I00262,
Migut.I00286, Migut.I00291, Migut.I00300, Migut.I00336, Migut.I00341, Migut.I00392, Migut.I00408, Migut.I00409, Migut.I00412, Migut.I00420, Migut.I00425, Migut.I00426, Migut.I00430, Migut.I00443, Migut.I00454, Migut.I00459, Migut.I00475, Migut.I00478, Migut.I00480, Migut.I00502, Migut.I00528, Migut.I00529, Migut.I00530, Migut.I00531, Migut.I00549,
Migut.I00562, Migut.I00564, Migut.I00587, Migut.I00592, Migut.I00597, Migut.I00606, Migut.I00612, Migut.I00648, Migut.I00661, Migut.I00675, Migut.I00678, Migut.I00681, Migut.I00692, Migut.I00704, Migut.I00709, Migut.I00711, Migut.I00770, Migut.I00772, Migut.I00784, Migut.I00786, Migut.I00817, Migut.I00894, Migut.I00911, Migut.I00915, Migut.I00916,
Migut.I00918, Migut.I00921, Migut.I00940, Migut.I00943, Migut.I00951, Migut.I00953, Migut.I00969, Migut.I01005, Migut.I01013, Migut.I01029, Migut.I01042, Migut.I01050, Migut.I01079, Migut.I01088, Migut.I01091, Migut.I01099, Migut.I01104, Migut.I01113, Migut.I01132, Migut.I01142, Migut.I01147, Migut.I01154, Migut.I01162, Migut.I01164, Migut.I01165,
Migut.I01172, Migut.I01176, Migut.I01177, Migut.I01185, Migut.I01192, Migut.I01208, Migut.I01209, Migut.J00020, Migut.J00021, Migut.J00026, Migut.J00070, Migut.J00082, Migut.J00091, Migut.J00135, Migut.J00142, Migut.J00169, Migut.J00183, Migut.J00212, Migut.J00217, Migut.J00253, Migut.J00255, Migut.J00268, Migut.J00275, Migut.J00295, Migut.J00304,
Migut.J00305, Migut.J00358, Migut.J00373, Migut.J00374, Migut.J00379, Migut.J00380, Migut.J00385, Migut.J00388, Migut.J00392, Migut.J00398, Migut.J00405, Migut.J00414, Migut.J00418, Migut.J00423, Migut.J00479, Migut.J00485, Migut.J00494, Migut.J00540, Migut.J00546, Migut.J00574, Migut.J00581, Migut.J00588, Migut.J00597, Migut.J00604, Migut.J00606,
Migut.J00608, Migut.J00612, Migut.J00624, Migut.J00626, Migut.J00630, Migut.J00642, Migut.J00643, Migut.J00647, Migut.J00648, Migut.J00684, Migut.J00688, Migut.J00695, Migut.J00716, Migut.J00717, Migut.J00745, Migut.J00756, Migut.J00760, Migut.J00809, Migut.J00848, Migut.J00859, Migut.J00881, Migut.J00887, Migut.J00893, Migut.J00898, Migut.J00909,
Migut.J00926, Migut.J00934, Migut.J00949, Migut.J00950, Migut.J00952, Migut.J00961, Migut.J00966, Migut.J00969, Migut.J00972, Migut.J00981, Migut.J00987, Migut.J00989, Migut.J00997, Migut.J00999, Migut.J01003, Migut.J01021, Migut.J01026, Migut.J01065, Migut.J01072, Migut.J01080, Migut.J01128, Migut.J01141, Migut.J01162, Migut.J01179, Migut.J01188,
Migut.J01198, Migut.J01227, Migut.J01246, Migut.J01252, Migut.J01269, Migut.J01270, Migut.J01273, Migut.J01275, Migut.J01281, Migut.J01293, Migut.J01295, Migut.J01299, Migut.J01306, Migut.J01310, Migut.J01314, Migut.J01321, Migut.J01356, Migut.J01368, Migut.J01375, Migut.J01377, Migut.J01379, Migut.J01432, Migut.J01456, Migut.J01470, Migut.J01487,
Migut.J01488, Migut.J01495, Migut.J01512, Migut.J01515, Migut.J01522, Migut.J01528, Migut.J01536, Migut.J01550, Migut.J01554, Migut.J01556, Migut.J01571, Migut.J01613, Migut.J01617, Migut.J01640, Migut.J01666, Migut.J01672, Migut.J01713, Migut.J01714, Migut.J01734, Migut.J01751, Migut.J01760, Migut.J01779, Migut.J01781, Migut.J01810, Migut.J01830,
Migut.J01839, Migut.J01852, Migut.J01854, Migut.J01866, Migut.J01872, Migut.K00002, Migut.K00004, Migut.K00021, Migut.K00035, Migut.K00065, Migut.K00072, Migut.K00082, Migut.K00098, Migut.K00103, Migut.K00118, Migut.K00121, Migut.K00125, Migut.K00126, Migut.K00190, Migut.K00192, Migut.K00195, Migut.K00197, Migut.K00198, Migut.K00206, Migut.K00209,
Migut.K00220, Migut.K00225, Migut.K00234, Migut.K00237, Migut.K00238, Migut.K00243, Migut.K00246, Migut.K00258, Migut.K00265, Migut.K00268, Migut.K00289, Migut.K00296, Migut.K00297, Migut.K00303, Migut.K00306, Migut.K00309, Migut.K00312, Migut.K00320, Migut.K00326, Migut.K00330, Migut.K00342, Migut.K00356, Migut.K00387, Migut.K00394, Migut.K00429,
Migut.K00435, Migut.K00443, Migut.K00450, Migut.K00458, Migut.K00462, Migut.K00463, Migut.K00467, Migut.K00472, Migut.K00480, Migut.K00490, Migut.K00496, Migut.K00502, Migut.K00508, Migut.K00510, Migut.K00516, Migut.K00524, Migut.K00538, Migut.K00547, Migut.K00554, Migut.K00573, Migut.K00574, Migut.K00582, Migut.K00588, Migut.K00592, Migut.K00596,
Migut.K00602, Migut.K00614, Migut.K00618, Migut.K00644, Migut.K00650, Migut.K00662, Migut.K00667, Migut.K00674, Migut.K00685, Migut.K00689, Migut.K00718, Migut.K00754, Migut.K00767, Migut.K00774, Migut.K00787, Migut.K00805, Migut.K00806, Migut.K00809, Migut.K00823, Migut.K00824, Migut.K00825, Migut.K00837, Migut.K00844, Migut.K00845, Migut.K00859,
Migut.K00860, Migut.K00862, Migut.K00864, Migut.K00871, Migut.K00879, Migut.K00906, Migut.K00909, Migut.K00911, Migut.K00920, Migut.K00921, Migut.K00923, Migut.K00935, Migut.K00936, Migut.K00949, Migut.K00953, Migut.K00957, Migut.K00958, Migut.K00963, Migut.K00973, Migut.K00978, Migut.K00981, Migut.K00998, Migut.K01000, Migut.K01005, Migut.K01021,
Migut.K01040, Migut.K01060, Migut.K01068, Migut.K01084, Migut.K01088, Migut.K01093, Migut.K01095, Migut.K01102, Migut.K01109, Migut.K01111, Migut.K01117, Migut.K01126, Migut.K01129, Migut.K01131, Migut.K01148, Migut.K01150, Migut.K01152, Migut.K01160, Migut.K01167, Migut.K01177, Migut.K01178, Migut.K01179, Migut.K01196, Migut.K01202, Migut.K01210,
Migut.K01218, Migut.K01220, Migut.K01251, Migut.K01255, Migut.K01259, Migut.K01269, Migut.K01271, Migut.K01347, Migut.K01355, Migut.K01365, Migut.K01395, Migut.K01407, Migut.K01410, Migut.K01422, Migut.K01438, Migut.K01443, Migut.K01444, Migut.K01451, Migut.K01477, Migut.K01483, Migut.K01487, Migut.K01489, Migut.K01490, Migut.K01491, Migut.K01492,
Migut.K01495, Migut.K01500, Migut.K01509, Migut.K01514, Migut.K01516, Migut.L00038, Migut.L00053, Migut.L00061, Migut.L00074, Migut.L00075, Migut.L00078, Migut.L00109, Migut.L00173, Migut.L00176, Migut.L00179, Migut.L00180, Migut.L00189, Migut.L00192, Migut.L00194, Migut.L00198, Migut.L00208, Migut.L00219, Migut.L00221, Migut.L00230, Migut.L00232,
Migut.L00260, Migut.L00267, Migut.L00282, Migut.L00288, Migut.L00294, Migut.L00296, Migut.L00318, Migut.L00322, Migut.L00353, Migut.L00381, Migut.L00390, Migut.L00392, Migut.L00413, Migut.L00463, Migut.L00465, Migut.L00477, Migut.L00490, Migut.L00506, Migut.L00529, Migut.L00546, Migut.L00554, Migut.L00562, Migut.L00575, Migut.L00576, Migut.L00580,
Migut.L00607, Migut.L00641, Migut.L00644, Migut.L00651, Migut.L00674, Migut.L00677, Migut.L00679, Migut.L00694, Migut.L00699, Migut.L00703, Migut.L00729, Migut.L00732, Migut.L00745, Migut.L00756, Migut.L00758, Migut.L00762, Migut.L00767, Migut.L00783, Migut.L00785, Migut.L00787, Migut.L00806, Migut.L00828, Migut.L00836, Migut.L00841, Migut.L00843,
Migut.L00844, Migut.L00846, Migut.L00850, Migut.L00855, Migut.L00871, Migut.L00875, Migut.L00877, Migut.L00883, Migut.L00900, Migut.L00901, Migut.L00922, Migut.L00950, Migut.L00963, Migut.L00970, Migut.L00974, Migut.L00987, Migut.L01003, Migut.L01008, Migut.L01020, Migut.L01059, Migut.L01068, Migut.L01101, Migut.L01118, Migut.L01126, Migut.L01128,
Migut.L01134, Migut.L01171, Migut.L01175, Migut.L01191, Migut.L01201, Migut.L01203, Migut.L01234, Migut.L01237, Migut.L01263, Migut.L01273, Migut.L01277, Migut.L01282, Migut.L01284, Migut.L01286, Migut.L01334, Migut.L01338, Migut.L01348, Migut.L01353, Migut.L01373, Migut.L01391, Migut.L01397, Migut.L01407, Migut.L01418, Migut.L01444, Migut.L01452,
Migut.L01456, Migut.L01469, Migut.L01491, Migut.L01505, Migut.L01506, Migut.L01520, Migut.L01522, Migut.L01529, Migut.L01535, Migut.L01560, Migut.L01577, Migut.L01580, Migut.L01591, Migut.L01622, Migut.L01651, Migut.L01652, Migut.L01654, Migut.L01660, Migut.L01663, Migut.L01667, Migut.L01675, Migut.L01693, Migut.L01726, Migut.L01741, Migut.L01754,
Migut.L01785, Migut.L01802, Migut.L01818, Migut.L01828, Migut.L01831, Migut.L01840, Migut.L01881, Migut.L01888, Migut.L01908, Migut.L01909, Migut.L01927, Migut.L01943, Migut.L01994, Migut.L02009, Migut.L02035, Migut.L02052, Migut.L02053, Migut.M00005, Migut.M00047, Migut.M00054, Migut.M00068, Migut.M00072, Migut.M00074, Migut.M00137, Migut.M00148,
Migut.M00154, Migut.M00181, Migut.M00182, Migut.M00189, Migut.M00197, Migut.M00199, Migut.M00210, Migut.M00221, Migut.M00231, Migut.M00232, Migut.M00238, Migut.M00245, Migut.M00256, Migut.M00257, Migut.M00290, Migut.M00291, Migut.M00302, Migut.M00310, Migut.M00344, Migut.M00347, Migut.M00362, Migut.M00380, Migut.M00417, Migut.M00428, Migut.M00429,
Migut.M00448, Migut.M00449, Migut.M00457, Migut.M00464, Migut.M00466, Migut.M00467, Migut.M00468, Migut.M00484, Migut.M00490, Migut.M00508, Migut.M00509, Migut.M00526, Migut.M00532, Migut.M00539, Migut.M00544, Migut.M00550, Migut.M00551, Migut.M00552, Migut.M00574, Migut.M00577, Migut.M00609, Migut.M00610, Migut.M00613, Migut.M00616, Migut.M00626,
Migut.M00629, Migut.M00634, Migut.M00638, Migut.M00673, Migut.M00674, Migut.M00676, Migut.M00678, Migut.M00684, Migut.M00697, Migut.M00717, Migut.M00721, Migut.M00750, Migut.M00816, Migut.M00817, Migut.M00820, Migut.M00829, Migut.M00830, Migut.M00832, Migut.M00848, Migut.M00867, Migut.M00870, Migut.M00873, Migut.M00892, Migut.M00902, Migut.M00920,
Migut.M00938, Migut.M00987, Migut.M01025, Migut.M01035, Migut.M01040, Migut.M01050, Migut.M01066, Migut.M01071, Migut.M01072, Migut.M01073, Migut.M01085, Migut.M01098, Migut.M01109, Migut.M01122, Migut.M01139, Migut.M01171, Migut.M01174, Migut.M01184, Migut.M01191, Migut.M01200, Migut.M01217, Migut.M01236, Migut.M01237, Migut.M01260, Migut.M01274,
Migut.M01299, Migut.M01306, Migut.M01314, Migut.M01315, Migut.M01323, Migut.M01334, Migut.M01340, Migut.M01378, Migut.M01390, Migut.M01393, Migut.M01404, Migut.M01407, Migut.M01420, Migut.M01422, Migut.M01439, Migut.M01453, Migut.M01455, Migut.M01457, Migut.M01482, Migut.M01513, Migut.M01527, Migut.M01540, Migut.M01563, Migut.M01567, Migut.M01575,
Migut.M01598, Migut.M01614, Migut.M01619, Migut.M01620, Migut.M01645, Migut.M01655, Migut.M01657, Migut.M01664, Migut.M01681, Migut.M01683, Migut.M01684, Migut.M01701, Migut.M01710, Migut.M01721, Migut.M01730, Migut.M01737, Migut.M01740, Migut.M01769, Migut.M01775, Migut.M01776, Migut.M01777, Migut.M01798, Migut.M01805, Migut.M01806, Migut.M01818,
Migut.M01823, Migut.M01869, Migut.M01900, Migut.M01903, Migut.M01906, Migut.M01920, Migut.M01922, Migut.M01924, Migut.M01925, Migut.M01946, Migut.M01949, Migut.M01957, Migut.M01962, Migut.M01967, Migut.M01984, Migut.M02010, Migut.M02011, Migut.M02013, Migut.M02031, Migut.M02037, Migut.M02038, Migut.N00002, Migut.N00011, Migut.N00012, Migut.N00013,
Migut.N00017, Migut.N00019, Migut.N00033, Migut.N00037, Migut.N00042, Migut.N00062, Migut.N00072, Migut.N00079, Migut.N00089, Migut.N00108, Migut.N00133, Migut.N00148, Migut.N00155, Migut.N00167, Migut.N00170, Migut.N00171, Migut.N00186, Migut.N00187, Migut.N00207, Migut.N00213, Migut.N00229, Migut.N00230, Migut.N00246, Migut.N00247, Migut.N00253,
Migut.N00263, Migut.N00284, Migut.N00292, Migut.N00293, Migut.N00305, Migut.N00317, Migut.N00327, Migut.N00349, Migut.N00350, Migut.N00362, Migut.N00368, Migut.N00370, Migut.N00371, Migut.N00424, Migut.N00428, Migut.N00432, Migut.N00463, Migut.N00466, Migut.N00494, Migut.N00499, Migut.N00507, Migut.N00509, Migut.N00511, Migut.N00515, Migut.N00531,
Migut.N00535, Migut.N00551, Migut.N00561, Migut.N00572, Migut.N00579, Migut.N00586, Migut.N00590, Migut.N00591, Migut.N00594, Migut.N00602, Migut.N00603, Migut.N00609, Migut.N00619, Migut.N00629, Migut.N00632, Migut.N00635, Migut.N00651, Migut.N00660, Migut.N00674, Migut.N00690, Migut.N00699, Migut.N00707, Migut.N00712, Migut.N00724, Migut.N00729,
Migut.N00733, Migut.N00737, Migut.N00741, Migut.N00744, Migut.N00778, Migut.N00780, Migut.N00783, Migut.N00786, Migut.N00823, Migut.N00825, Migut.N00830, Migut.N00841, Migut.N00845, Migut.N00909, Migut.N00925, Migut.N00938, Migut.N00942, Migut.N00957, Migut.N00993, Migut.N00994, Migut.N01006, Migut.N01010, Migut.N01032, Migut.N01035, Migut.N01048,
Migut.N01058, Migut.N01075, Migut.N01078, Migut.N01083, Migut.N01087, Migut.N01121, Migut.N01140, Migut.N01145, Migut.N01146, Migut.N01149, Migut.N01182, Migut.N01183, Migut.N01193, Migut.N01216, Migut.N01234, Migut.N01274, Migut.N01292, Migut.N01295, Migut.N01308, Migut.N01319, Migut.N01320, Migut.N01340, Migut.N01344, Migut.N01349, Migut.N01351,
Migut.N01383, Migut.N01393, Migut.N01395, Migut.N01412, Migut.N01428, Migut.N01452, Migut.N01455, Migut.N01464, Migut.N01466, Migut.N01469, Migut.N01470, Migut.N01488, Migut.N01490, Migut.N01494, Migut.N01497, Migut.N01511, Migut.N01532, Migut.N01549, Migut.N01575, Migut.N01588, Migut.N01596, Migut.N01633, Migut.N01641, Migut.N01644, Migut.N01668,
Migut.N01677, Migut.N01687, Migut.N01696, Migut.N01713, Migut.N01719, Migut.N01737, Migut.N01741, Migut.N01750, Migut.N01753, Migut.N01758, Migut.N01763, Migut.N01766, Migut.N01768, Migut.N01769, Migut.N01778, Migut.N01786, Migut.N01799, Migut.N01801, Migut.N01803, Migut.N01804, Migut.N01823, Migut.N01830, Migut.N01840, Migut.N01884, Migut.N01890,
Migut.N01898, Migut.N01909, Migut.N01910, Migut.N01917, Migut.N01927, Migut.N01929, Migut.N01931, Migut.N01933, Migut.N01978, Migut.N02000, Migut.N02002, Migut.N02007, Migut.N02022, Migut.N02040, Migut.N02059, Migut.N02060, Migut.N02108, Migut.N02147, Migut.N02165, Migut.N02179, Migut.N02181, Migut.N02206, Migut.N02227, Migut.N02228, Migut.N02232,
Migut.N02252, Migut.N02286, Migut.N02287, Migut.N02288, Migut.N02310, Migut.N02311, Migut.N02314, Migut.N02329, Migut.N02335, Migut.N02340, Migut.N02343, Migut.N02366, Migut.N02396, Migut.N02411, Migut.N02414, Migut.N02425, Migut.N02434, Migut.N02448, Migut.N02453, Migut.N02464, Migut.N02466, Migut.N02489, Migut.N02498, Migut.N02518, Migut.N02544,
Migut.N02548, Migut.N02571, Migut.N02573, Migut.N02582, Migut.N02606, Migut.N02621, Migut.N02624, Migut.N02637, Migut.N02646, Migut.N02651, Migut.N02655, Migut.N02660, Migut.N02680, Migut.N02712, Migut.N02739, Migut.N02742, Migut.N02751, Migut.N02757, Migut.N02758, Migut.N02759, Migut.N02762, Migut.N02790, Migut.N02791, Migut.N02792, Migut.N02808,
Migut.N02817, Migut.N02820, Migut.N02825, Migut.N02829, Migut.N02835, Migut.N02844, Migut.N02856, Migut.N02862, Migut.N02878, Migut.N02879, Migut.N02883, Migut.N02893, Migut.N02918, Migut.N02929, Migut.N02940, Migut.N02959, Migut.N02964, Migut.N02965, Migut.N02973, Migut.N02977, Migut.N03002, Migut.N03009, Migut.N03010, Migut.N03011, Migut.N03031,
Migut.N03036, Migut.N03038, Migut.N03049, Migut.N03064, Migut.N03071, Migut.N03073, Migut.N03083, Migut.N03085, Migut.N03087, Migut.N03089, Migut.N03090, Migut.N03097, Migut.N03118, Migut.N03120, Migut.N03128, Migut.N03141, Migut.N03187, Migut.N03202, Migut.N03204, Migut.N03212, Migut.N03229, Migut.N03244, Migut.N03257, Migut.N03279, Migut.N03281,
Migut.N03285, Migut.N03314, Migut.N03323, Migut.N03327, Migut.N03340, Migut.N03345, Migut.N03358, Migut.O00005, Migut.O00008, Migut.O00056, Migut.O00077, Migut.O00094, Migut.O00119, Migut.O00137, Migut.O00146, Migut.O00147, Migut.O00163, Migut.O00198, Migut.O00201, Migut.O00205, Migut.O00218, Migut.O00228, Migut.O00232, Migut.O00239, Migut.O00242,
Migut.O00243, Migut.O00251, Migut.O00273, Migut.O00274, Migut.O00275, Migut.O00280, Migut.O00283, Migut.O00286, Migut.O00287, Migut.O00294, Migut.O00296, Migut.O00301, Migut.O00310, Migut.O00316, Migut.O00319, Migut.O00322, Migut.O00328, Migut.O00344, Migut.O00360, Migut.O00372, Migut.O00376, Migut.O00377, Migut.O00388, Migut.O00394, Migut.O00397,
Migut.O00399, Migut.O00437, Migut.O00450, Migut.O00467, Migut.O00484, Migut.O00488, Migut.O00493, Migut.O00497, Migut.O00510, Migut.O00519, Migut.O00522, Migut.O00538, Migut.O00545, Migut.O00558, Migut.O00569, Migut.O00589, Migut.O00594, Migut.O00609, Migut.O00611, Migut.O00619, Migut.O00626, Migut.O00627, Migut.O00636, Migut.O00637, Migut.O00639,
Migut.O00641, Migut.O00644, Migut.O00649, Migut.O00650, Migut.O00653, Migut.O00654, Migut.O00656, Migut.O00671, Migut.O00673, Migut.O00676, Migut.O00677, Migut.O00680, Migut.O00690, Migut.O00692, Migut.O00698, Migut.O00699, Migut.O00701, Migut.O00710, Migut.O00711, Migut.O00716, Migut.O00720, Migut.O00721, Migut.O00730, Migut.O00744, Migut.O00745,
Migut.O00748, Migut.O00751, Migut.O00756, Migut.O00762, Migut.O00764, Migut.O00770, Migut.O00775, Migut.O00779, Migut.O00780, Migut.O00792, Migut.O00794, Migut.O00801, Migut.O00804, Migut.O00805, Migut.O00808, Migut.O00821, Migut.O00824, Migut.O00840, Migut.O00844, Migut.O00878, Migut.O00889, Migut.O00899, Migut.O00900, Migut.O00919, Migut.O00922,
Migut.O00925, Migut.O00932, Migut.O00933, Migut.O00934, Migut.O00940, Migut.O00941, Migut.O00956, Migut.O00958, Migut.O00963, Migut.O00965, Migut.O00973, Migut.O00976, Migut.O00977, Migut.O00981
